One subsystem of EMBL GEMs Tenacibaculum ovolyticum DSM 18103, a genome-scale metabolic model of Tenacibaculum ovolyticum DSM 18103: 6 reactions and 8 genes.
The model file names no subsystems; reactions are grouped by the subsystem or pathway that their identifiers have in BiGG, VMH, KEGG or MetaCyc, so a group may be only a fragment of its pathway.

reaction | equation | compartment | EC | gene rule | PMID
Isocitrate lyase | Isocitrate -> Glyoxylate + Succinate | cytosol | 4.1.3.1 | WP_028889591.1 | -
Malate synthase | Acetyl-CoA + Glyoxylate + H2O -> CoA + H+ + L-Malate | cytosol | 2.3.3.9 | WP_028889592.1 | -
Malic enzyme (NADP) | L-Malate + NADP+ -> CO2 + NADPH + Pyruvate | cytosol | 1.1.1.40 | WP_028889906.1 | -
Inorganic diphosphatase | H2O + Diphosphate -> H+ + 2 Phosphate | cytosol | 3.6.1.1 | WP_028887182.1 or WP_028887260.1 or WP_028889183.1 or WP_028889661.1 | -
Inorganic triphosphatase | H2O + Inorganic triphosphate -> H+ + Phosphate + Diphosphate | cytosol | 3.6.1.25 | WP_028887182.1 or WP_028889661.1 | -
Phosphoenolpyruvate carboxykinase | ATP + Oxaloacetate -> ADP + CO2 + Phosphoenolpyruvate | cytosol | 4.1.1.49 | WP_028887869.1 | -

Genes: WP_028889591.1, WP_028889592.1, WP_028889906.1, WP_028887182.1, WP_028887260.1, WP_028889183.1, WP_028889661.1, WP_028887869.1

Subsystem: Anaplerotic Reactions